Glutathione metabolism in Pseudoalteromonas ulvae

Class: Sulfur metabolism. Proteins placed by automatic annotation (unreviewed entries).

Member: gamma-glutamyltransferase (EC 2.3.2.2); glutathione gamma-glutamate hydrolase (EC 3.4.19.13). Genes: B1199_15480 (A0A244CME8)
  an N-terminal (5-L-glutamyl)-[peptide] + an alpha-amino acid = 5-L-glutamyl amino acid + an N-terminal L-alpha-aminoacyl-[peptide] [RHEA:23904]
  an S-substituted glutathione + H2O = an S-substituted L-cysteinylglycine + L-glutamate [RHEA:59468]
  glutathione + H2O = L-cysteinylglycine + L-glutamate [RHEA:28807]
